Organism: Brassica rapa. Proteins placed by automatic annotation (unreviewed entries).

Sub-pathway: malonyl-CoA from acetyl-CoA
Step 1 of 1: biotin carboxylase (EC 6.3.4.14). Genes: Bra019953 (M4DTW0)
  N(6)-biotinyl-L-lysyl-[protein] + hydrogencarbonate + ATP = N(6)-carboxybiotinyl-L-lysyl-[protein] + ADP + phosphate + H(+) [RHEA:13501]
Step 1 of 1: biotin carboxylase (EC 6.3.4.14); acetyl-CoA carboxylase (EC 6.4.1.2). Genes: Bra018702 (M4DQA9), Bra036771 (M4F6R1), BRAPAZ1V2_A06P04940.2 (A0A3P5YCA0), BRAPAZ1V2_A08P09190.2 (A0A3P6C4A4)
  N(6)-biotinyl-L-lysyl-[protein] + hydrogencarbonate + ATP = N(6)-carboxybiotinyl-L-lysyl-[protein] + ADP + phosphate + H(+) [RHEA:13501]
  hydrogencarbonate + acetyl-CoA + ATP = malonyl-CoA + ADP + phosphate + H(+) [RHEA:11308]
Step 1 of 1: acetyl-CoA carboxytransferase (EC 2.1.3.15). Genes: accD (BRAA06T25423Z, B1A0A2), Bra000037 (M4C759), Bra005141 (M4CLQ4), BRAPAZ1V2_A05P08100.2 (A0A3P5ZCV6), BRAPAZ1V2_A03P20860.2 (A0A3P5ZXR0)
  N(6)-carboxybiotinyl-L-lysyl-[protein] + acetyl-CoA = N(6)-biotinyl-L-lysyl-[protein] + malonyl-CoA [RHEA:54728]

Pathway: malonyl-CoA biosynthesis (lipid metabolism) in Brassica rapa.
